NAD(+) biosynthesis in Ilyomonas limi

Class: Cofactor biosynthesis. Proteins placed by automatic annotation (unreviewed entries).

Sub-pathway: iminoaspartate from L-aspartate (oxidase route)
Step 1 of 1: L-aspartate oxidase (EC 1.4.3.16). Genes: nadB (FC093_12735, A0A4U3L012)
  L-aspartate + O2 = iminosuccinate + H2O2 [RHEA:25876]

Sub-pathway: nicotinate D-ribonucleotide from nicotinate
Step 1 of 1: nicotinate phosphoribosyltransferase (EC 6.3.4.21). Genes: pncB (FC093_19650, A0A4U3KVD4)
  5-phospho-alpha-D-ribose 1-diphosphate + nicotinate + ATP + H2O = nicotinate beta-D-ribonucleotide + ADP + phosphate + diphosphate [RHEA:36163]

Sub-pathway: quinolinate from iminoaspartate
Step 1 of 1: quinolinate synthase (EC 2.5.1.72). Genes: nadA (FC093_00155, A0A4U3LC97)
  iminosuccinate + dihydroxyacetone phosphate = quinolinate + phosphate + 2 H2O + H(+) [RHEA:25888]

Sub-pathway: nicotinate D-ribonucleotide from quinolinate
Step 1 of 1: nicotinate-nucleotide diphosphorylase (carboxylating) (EC 2.4.2.19). Genes: nadC (FC093_06705, A0A4U3L4B3)
  nicotinate beta-D-ribonucleotide + CO2 + diphosphate = quinolinate + 5-phospho-alpha-D-ribose 1-diphosphate + 2 H(+) [RHEA:12733]

Sub-pathway: deamido-NAD(+) from nicotinate D-ribonucleotide
Step 1 of 1: nicotinate-nucleotide adenylyltransferase (EC 2.7.7.18). Genes: nadD (FC093_00130, A0A4U3L8T4)
  nicotinate beta-D-ribonucleotide + ATP + H(+) = deamido-NAD(+) + diphosphate [RHEA:22860]

Sub-pathway: NAD(+) from deamido-NAD(+) (L-Gln route)
Step 1 of 1: NAD(+) synthase (glutamine-hydrolyzing) (EC 6.3.5.1). Genes: nadE (FC093_09130, A0A4U3L3H8)
  deamido-NAD(+) + L-glutamine + ATP + H2O = L-glutamate + AMP + diphosphate + NAD(+) + H(+) [RHEA:24384]
